One subsystem of AGORA2 Staphylococcus xylosus DMB3 Bh1, a genome-scale metabolic model of Staphylococcus xylosus DMB3 Bh1, version 2.01: 4 reactions and 4 genes.

1. acetolactate decarboxylase, EC 4.1.1.5
   (S)-2-Acetolactate + proton -> (R)-Acetoin + Carbon dioxide  (cytosol)
   Genes: g.245259.CDS.357

2. acyl-CoA dehydrogenase (butanoyl-CoA), EC 1.3.8.1
   crotonoyl-CoA(4-) + proton + Nicotinamide adenine dinucleotide - reduced <-> Butanoyl-CoA + Nicotinamide adenine dinucleotide  (cytosol)
   Genes: g.245259.CDS.353

3. (R)-3-Hydroxybutanoate:NAD+ oxidoreductase, EC 1.1.1.30
   (R)-3-hydroxybutyrate + Nicotinamide adenine dinucleotide <-> Acetoacetate + proton + Nicotinamide adenine dinucleotide - reduced  (cytosol)
   Genes: g.245259.CDS.2361

4. Butyrate kinase, reversible, EC 2.7.2.7
   ATP + Butyrate <-> ADP + Butanoyl phosphate  (cytosol)
   Genes: g.245259.CDS.1615

Subsystem: Butanoate metabolism